4-aminobutanoate degradation in Buteo japonicus

Class: Amino-acid degradation. Proteins placed by automatic annotation (unreviewed entries).

Member: succinate-semialdehyde dehydrogenase (NAD(+)) (EC 1.2.1.24); succinate-semialdehyde dehydrogenase [NAD(P)(+)] (EC 1.2.1.16). Genes: ENSBJAG00000012671.1 (A0A8C0BLY1)
  succinate semialdehyde + NAD(+) + H2O = succinate + NADH + 2 H(+) [RHEA:13217]
